One subsystem of 2690837.3 (emmamglass/ProbioticsAndWomensHealth), a genome-scale metabolic model of Eggerthella guodeyinii: 11 reactions and 12 genes.
The model file names no subsystems; reactions are grouped by the subsystem or pathway that their identifiers have in BiGG, VMH, KEGG or MetaCyc, so a group may be only a fragment of its pathway.
Gene identifiers with a prefix, such as azz:DEW08_08080, appear to be sequence matches in KEGG and can belong to other species.

- 2-C-methyl-D-erythritol2-4-cyclodiphosphate + 2 H+ + 2 Reducedferredoxin ⇌ 1-Hydroxy-2-methyl-2-butenyl 4-diphosphate + H2O + 2 Oxidizedferredoxin in the cytosol. (E)-4-hydroxy-3-methylbut-2-en-1-yl-diphosphate:oxidized ferredoxin (EC 1.17.7.1), encoded by azz:DEW08_08080 or ele:Elen_2465.
- NADH + H+ + 1-Hydroxy-2-methyl-2-butenyl 4-diphosphate → H2O + NAD + DMAPP in the cytosol. (E)-4-hydroxy-3-methylbut-2-en-1-yl diphosphate reductase (EC 1.17.1.2), encoded by mtho:MOTHE_c13140 or ele:Elen_1335.
- DMAPP + Isopentenyldiphosphate → PPi + H+ + Geranyldiphosphate in the cytosol. (2E,6E)-farnesyl diphosphate synthetase (EC 2.5.1.1), encoded by ele:Elen_0577.
- Isopentenyldiphosphate + Geranyldiphosphate → Farnesyldiphosphate + PPi + H+ in the cytosol. (2E,6E)-farnesyl diphosphate synthase (EC 2.5.1.10), encoded by ele:Elen_0577.
- Isopentenyldiphosphate + Farnesyldiphosphate → Geranylgeranyl diphosphate + PPi + H+ in the cytosol. Trans,Trans-Farnesyl-Diphosphate:Isopentenyl-Diphosphate Farnesyltranstransferase (EC 2.5.1.29), encoded by ele:Elen_0577.
- 4 Isopentenyldiphosphate + Farnesyldiphosphate → all-trans-Heptaprenyl diphosphate + 4 PPi + 4 H+ in the cytosol. Heppp Synthase (EC 2.5.1.30), encoded by ele:Elen_0691 or sth:STH903 or hsd:SD1D_1017.
- NADPH + H+ + 1-Hydroxy-2-methyl-2-butenyl 4-diphosphate → H2O + NADP + Isopentenyldiphosphate in the cytosol. (E)-4-hydroxy-3-methylbut-2-en-1-yl diphosphate reductase (EC 1.17.1.2), encoded by mtho:MOTHE_c13140 or ele:Elen_1335.
- trans,trans,cis-Geranylgeranyl diphosphate + 7 Isopentenyldiphosphate → 7 PPi + 7 H+ + Bactoprenyl diphosphate in the cytosol. Di-Trans,Poly-Cis-Decaprenyl-Diphosphate:Isopentenyl-Diphosphate (EC 2.5.1.31), encoded by ele:Elen_2471.
- 2-C-methyl-D-erythritol4-phosphate + NADP ⇌ 1-deoxy-D-xylulose5-phosphate + NADPH + H+ in the cytosol. 1-Deoxy-D-xylulose-5-phosphate isomeroreductase (EC 1.1.1.267), encoded by ele:Elen_2469.
- 4--cytidine5-diphospho-2-C-methyl-D-erythritol + ATP ⇌ 2-phospho-4--cytidine5-diphospho-2-C-methyl-D-erythritol + ADP + H+ in the cytosol. Cdp-Me Kinase (EC 2.7.1.148), encoded by ele:Elen_0089.
- CMP + 2-C-methyl-D-erythritol2-4-cyclodiphosphate → 2-phospho-4--cytidine5-diphospho-2-C-methyl-D-erythritol in the cytosol. 2-C-methyl-D-erythritol 2,4-cyclodiphosphate synthase (EC 4.6.1.12), encoded by ele:Elen_2234.

Subsystem: Terpenoid backbone biosynthesis